UDP-N-acetyl-alpha-D-glucosamine biosynthesis in Vreelandella glaciei

Class: Nucleotide-sugar biosynthesis. Proteins placed by automatic annotation (unreviewed entries).

Sub-pathway: UDP-N-acetyl-alpha-D-glucosamine from N-acetyl-alpha-D-glucosamine 1-phosphate
Step 1 of 1: UDP-N-acetylglucosamine diphosphorylase (EC 2.7.7.23); glucosamine-1-phosphate N-acetyltransferase (EC 2.3.1.157). Genes: glmU (HZS80_12740, A0A7Z0LU04)
  N-acetyl-alpha-D-glucosamine 1-phosphate + UTP + H(+) = UDP-N-acetyl-alpha-D-glucosamine + diphosphate [RHEA:13509]
  alpha-D-glucosamine 1-phosphate + acetyl-CoA = N-acetyl-alpha-D-glucosamine 1-phosphate + CoA + H(+) [RHEA:13725]
